Clusters of the STRING functional association network
Organism: Zea mays

Mixed, incl. Protein EARLY FLOWERING 4, and MaoC like domain: A0A1D6E8H9, A0A1D6FZQ2, A0A1D6IB95, LOC100194266, B6SH35_MAIZE
CoA carboxylase activity, and RuBisCO large subunit, N-terminal domain superfamily: A0A1D6EVW3, TIDP3607, A0A1D6HEY4, A0A1D6MPT8, A0A1D6Q168, A0A1D6Q759, A0A1D6QH67, B4FL28_MAIZE, B6SKB7_MAIZE, B6TX96_MAIZE
Mixed, incl. Zinc-binding ribosomal protein, and Ribosomal protein L18e/L15P: A0A1D6EAY0, A0A1D6ECX6, A0A1D6HYQ3, A0A1D6I7X3, LOC103631647, A0A1D6KWK2, A0A1D6L548, Pco068622, A0A1D6MSD3, A0A1D6QC37, B4FEE3_MAIZE, B4G0R0_MAIZE, Pco152633a, Pco072020, Pco085865, B6SJJ1_MAIZE, B6SPH4_MAIZE, B6T4D2_MAIZE, B6T5F2_MAIZE, B6TGT0_MAIZE
Leucine catabolic process: A0A1D6HEY4, A0A1D6Q168, A0A1D6QH67, B4FL28_MAIZE, B6SKB7_MAIZE
Electron transfer flavoprotein, alpha/beta-subunit, N-terminal, and Isovaleryl-CoA dehydrogenase: A0A1D6EID9, A0A1D6H8R4, A0A1D6IUF9, A0A1D6KQU5, B4F8E3_MAIZE, B6TPR6_MAIZE, IDP723, K7V5S9_MAIZE
Menaquinone metabolic process, and Cleft lip and palate transmembrane 1: A0A1D6HBM9, A0A1D6IZI4, B6SWA5_MAIZE, C0HEB1_MAIZE, K7TMF4_MAIZE
Mixed, incl. Ribosomal protein L18e/L15P, and Ribosomal protein L37e: A0A1D6EAY0, A0A1D6I7X3, LOC103631647, A0A1D6KWK2, A0A1D6L548, Pco068622, A0A1D6QC37, B4FEE3_MAIZE, Pco152633a, Pco072020, Pco085865, B6SJJ1_MAIZE, B6T4D2_MAIZE, B6T5F2_MAIZE, B6TGT0_MAIZE
Catalase activity, and Quinone oxidoreductase/zeta-crystallin, conserved site: A0A1D6I5X9, A0A1D6IB94, Cat2, A0A1D6QTB8, Cat1
Enoyl-CoA hydratase/isomerase, HIBYL-CoA-H type, and 3-hydroxyisobutyrate dehydrogenase activity: A0A1D6EEX9, A0A1D6F8H6, A0A1D6F8I9, A0A1D6N448, A0A1D6P2V3
Valine, leucine and isoleucine degradation, and Acetate metabolic process: LOC100283587, Cl30761_1, LOC103646525, ACC1, A0A1D6EPK6, A0A1D6ER22, A0A1D6F8H1, LOC100277777, Pco138377, Pco084078, LOC103631778, A0A1D6K083, Si603034f07, A0A1D6M6H3, A0A1D6NCX6, A0A1D6NY72, Aldh2, B4FIT7_MAIZE, Pco061337, IDP708, B6TN48_MAIZE, B8A0M2_MAIZE, C0PM37_MAIZE
Valine, leucine and isoleucine degradation: LOC100283587, A0A1D6ER22, A0A1D6F8H1, LOC100277777, LOC103631778, Si603034f07, A0A1D6M6H3, A0A1D6NCX6, Aldh2, B4FIT7_MAIZE, Pco061337, B6TN48_MAIZE
Valine, leucine and isoleucine degradation: A0A1D6ER22, LOC103631778, A0A1D6M6H3, A0A1D6NCX6, Aldh2, Pco061337
Mixed, incl. Ribosomal protein L18e/L15P, and Ribosomal protein L36e: A0A1D6EAY0, LOC103631647, A0A1D6L548, Pco068622, A0A1D6QC37, Pco152633a, Pco072020, Pco085865, B6T5F2_MAIZE, B6TGT0_MAIZE
3-hydroxyisobutyrate dehydrogenase-related, and Enoyl-CoA hydratase/isomerase, HIBYL-CoA-H type: LOC100283587, A0A1D6F8H1, LOC100277777, B4FIT7_MAIZE, B6TN48_MAIZE
Acetate metabolic process, and Acylphosphatase: LOC103646525, Pco138377, Pco084078, A0A1D6K083, A0A1D6NY72, IDP708, B8A0M2_MAIZE, C0PM37_MAIZE
Mixed, incl. Ribosomal protein L36e, and Ribosomal protein L39e: LOC103631647, A0A1D6L548, A0A1D6QC37, Pco152633a, Pco072020
Mixed, incl. Fatty acid synthase activity, and Short-chain dehydrogenase/reductase, conserved site: A0A1D6DWL0, A0A1D6E789, A0A1D6EBW2, A0A1D6ED38, LOC103646611, LOC100282494, A0A1D6F1P1, A0A1D6F5L6, LOC103648195, Umc1491, A0A1D6GPA6, A0A1D6H430, A0A1D6HAM5, A0A1D6IJN4, A0A1D6INN1, Fab1, A0A1D6JFM4, LOC103644286, A0A1D6LUH4, A0A1D6MBR4, LOC103650032, A0A1D6NWT6, A0A1D6P445, Pco142704, A0A1D6PCH5, LOC103652733, A0A1D6PPC4, A0A1D6Q3A1, A0A1D6Q5W5, B4FA59_MAIZE, B4FD15_MAIZE, B4FV78_MAIZE, B6SI66_MAIZE, B6SND3_MAIZE, B6T5Z2_MAIZE, Pco095766, B6TYG2_MAIZE, C0HDZ8_MAIZE, Si618073h11, C0P624_MAIZE, C0P944_MAIZE, Csu43, K7U066_MAIZE, K7UEP9_MAIZE, K7UM39_MAIZE, K7V9P7_MAIZE, K7V9S5_MAIZE
Mixed, incl. Fatty acid synthase activity, and Phosphopantetheine attachment site: A0A1D6DWL0, A0A1D6EBW2, A0A1D6ED38, LOC100282494, A0A1D6F1P1, LOC103648195, Umc1491, A0A1D6GPA6, A0A1D6H430, A0A1D6IJN4, A0A1D6INN1, Fab1, A0A1D6JFM4, LOC103644286, A0A1D6LUH4, A0A1D6MBR4, LOC103650032, A0A1D6NWT6, A0A1D6P445, Pco142704, A0A1D6PCH5, LOC103652733, A0A1D6PPC4, A0A1D6Q3A1, A0A1D6Q5W5, B4FA59_MAIZE, B4FD15_MAIZE, B4FV78_MAIZE, B6SI66_MAIZE, B6SND3_MAIZE, B6T5Z2_MAIZE, Pco095766, B6TYG2_MAIZE, Si618073h11, C0P624_MAIZE, C0P944_MAIZE, Csu43, K7UEP9_MAIZE, K7UM39_MAIZE, K7V9P7_MAIZE, K7V9S5_MAIZE
Fatty acid synthase activity, and Phosphopantetheine attachment site: A0A1D6DWL0, A0A1D6EBW2, A0A1D6ED38, LOC100282494, A0A1D6F1P1, LOC103648195, Umc1491, A0A1D6GPA6, A0A1D6H430, A0A1D6IJN4, Fab1, A0A1D6JFM4, LOC103644286, A0A1D6LUH4, A0A1D6MBR4, LOC103650032, A0A1D6NWT6, A0A1D6P445, Pco142704, A0A1D6PCH5, A0A1D6PPC4, A0A1D6Q3A1, A0A1D6Q5W5, B4FD15_MAIZE, B4FV78_MAIZE, B6SI66_MAIZE, B6SND3_MAIZE, Pco095766, B6TYG2_MAIZE, Si618073h11, C0P624_MAIZE, Csu43, K7UEP9_MAIZE, K7UM39_MAIZE, K7V9P7_MAIZE, K7V9S5_MAIZE
Fatty acid synthase activity, and Phosphopantetheine attachment site: A0A1D6DWL0, A0A1D6ED38, LOC100282494, A0A1D6F1P1, Umc1491, A0A1D6GPA6, A0A1D6H430, A0A1D6IJN4, Fab1, A0A1D6JFM4, A0A1D6LUH4, A0A1D6MBR4, LOC103650032, A0A1D6NWT6, Pco142704, A0A1D6PCH5, B4FD15_MAIZE, B4FV78_MAIZE, B6SI66_MAIZE, B6SND3_MAIZE, Pco095766, B6TYG2_MAIZE, Si618073h11, C0P624_MAIZE, Csu43, K7UEP9_MAIZE, K7UM39_MAIZE, K7V9P7_MAIZE, K7V9S5_MAIZE
3-oxoacyl-[acyl-carrier-protein] synthase activity, and Phosphopantetheine attachment site: A0A1D6DWL0, LOC100282494, A0A1D6F1P1, Umc1491, A0A1D6H430, A0A1D6IJN4, Fab1, A0A1D6JFM4, A0A1D6LUH4, A0A1D6NWT6, Pco142704, A0A1D6PCH5, B4FV78_MAIZE, B6SI66_MAIZE, B6SND3_MAIZE, Pco095766, B6TYG2_MAIZE, Si618073h11, C0P624_MAIZE, Csu43, K7UEP9_MAIZE, K7V9P7_MAIZE
3-oxoacyl-[acyl-carrier-protein] synthase activity, and 3-hydroxyoctanoyl-[acyl-carrier-protein] dehydratase activity: A0A1D6DWL0, A0A1D6H430, A0A1D6IJN4, Fab1, A0A1D6JFM4, A0A1D6LUH4, Pco142704, A0A1D6PCH5, B6SI66_MAIZE, Pco095766, B6TYG2_MAIZE, Si618073h11, C0P624_MAIZE, Csu43, K7UEP9_MAIZE, K7V9P7_MAIZE
Biotin metabolism: Fab1, A0A1D6LUH4, B6TYG2_MAIZE, Si618073h11, C0P624_MAIZE, Csu43
3-oxoacyl-[acyl-carrier-protein] synthase activity, and S-malonyltransferase activity: A0A1D6DWL0, A0A1D6H430, A0A1D6PCH5, B6SI66_MAIZE, K7UEP9_MAIZE, K7V9P7_MAIZE
Mixed, incl. 3-oxoacyl-[acyl-carrier-protein] reductase (NADPH) activity, and Tropinone reductase: LOC103648195, LOC103644286, A0A1D6P445, A0A1D6PPC4, A0A1D6Q3A1
ChREBP activates metabolic gene expression, and Zinc-binding dehydrogenase: LOC103625729, A0A1D6GLS0, LOC100281822, LOC100276460, A0A1D6J5A6, A0A1D6JJL1, LOC103630457, A0A1D6MVE2, A0A1D6MYR8, A0A1D6QHS9, A0A1D6QIP7, K7VVX9_MAIZE
Zinc-binding dehydrogenase, and Beta oxidation of decanoyl-CoA to octanoyl-CoA-CoA: LOC100281822, A0A1D6J5A6, LOC103630457, A0A1D6MYR8, A0A1D6QHS9, K7VVX9_MAIZE
Mixed, incl. Aldehyde dehydrogenase (NAD+) activity, and Fumarylacetoacetase-like, C-terminal: A0A1D6E276, LOC103646581, A0A1D6FFQ3, A0A1D6FKD3, Hppd1, A0A1D6HNF9, A0A1D6HU94, LOC103633803, Umc1760, A0A1D6J5I8, A0A1D6J702, A0A1D6KE32, A0A1D6KPH6, A0A1D6LD04, A0A1D6LDZ2, A0A1D6LNR1, A0A1D6LYT5, Si486078e04, A0A1D6NXP1, A0A1D6P4I3, A0A1D6PDB5, A0A1D6PPG6, A0A1D6Q1W2, A0A1D6QEM5, A0A1D6QM74, A0A1D6QRD4, A0A1D6QSA7, TIDP3450, Cl405_1, B6TUZ6_MAIZE, Cl15517_1(364), B7ZXZ6_MAIZE, C0P3S5_MAIZE, AMADH1, GPN1
Mixed, incl. Fumarylacetoacetase-like, C-terminal, and Choline catabolism: LOC103646581, A0A1D6FFQ3, Hppd1, A0A1D6HNF9, A0A1D6HU94, LOC103633803, Umc1760, A0A1D6J702, A0A1D6LD04, A0A1D6LYT5, Si486078e04, A0A1D6NXP1, A0A1D6P4I3, A0A1D6PDB5, A0A1D6PPG6, A0A1D6Q1W2, A0A1D6QEM5, A0A1D6QM74, A0A1D6QRD4, TIDP3450, Cl405_1, B6TUZ6_MAIZE, Cl15517_1(364), C0P3S5_MAIZE
Choline catabolism, and Fumarylacetoacetase-like, C-terminal: LOC103646581, A0A1D6FFQ3, A0A1D6HU94, A0A1D6J702, A0A1D6LD04, A0A1D6LYT5, Si486078e04, A0A1D6PPG6, A0A1D6Q1W2, A0A1D6QEM5
Tyrosine catabolic process, and Tautomerase/MIF superfamily: Hppd1, A0A1D6HNF9, LOC103633803, A0A1D6NXP1, A0A1D6QM74, A0A1D6QRD4, TIDP3450, Cl405_1, B6TUZ6_MAIZE, Cl15517_1(364), C0P3S5_MAIZE
Fumarylacetoacetate (FAA) hydrolase family, and 4-hydroxyphenylpyruvate dioxygenase: LOC103633803, A0A1D6NXP1, A0A1D6QRD4, TIDP3450, Cl15517_1(364), C0P3S5_MAIZE
Tautomerase/MIF superfamily, and 4-hydroxyphenylpyruvate dioxygenase: Hppd1, A0A1D6HNF9, A0A1D6QM74, Cl405_1, B6TUZ6_MAIZE
Mixed, incl. Choline metabolic process, and Metabolism of fat-soluble vitamins: A0A1D6E276, A0A1D6FKD3, A0A1D6J5I8, A0A1D6KE32, A0A1D6KPH6, A0A1D6LDZ2, A0A1D6LNR1, A0A1D6QSA7, B7ZXZ6_MAIZE, AMADH1, GPN1
Mixed, incl. Metabolism of fat-soluble vitamins, and Lactaldehyde dehydrogenase activity: A0A1D6J5I8, A0A1D6KE32, A0A1D6LDZ2, A0A1D6QSA7, B7ZXZ6_MAIZE, GPN1
Choline metabolic process, and Glucose-methanol-choline oxidoreductase: A0A1D6E276, A0A1D6FKD3, A0A1D6KPH6, A0A1D6LNR1, AMADH1
Mixed, incl. KR domain, and Oxidoreductase activity, acting on single donors with incorporation of molecular oxygen, incorporation of one atom of oxygen (internal monooxygenases or internal mixed function oxidases): A0A1D6E5T5, LOC103646299, A0A1D6E8H0, A0A1D6E9J9, A0A1D6EFX5, A0A1D6EFX6, LOC100381642, LOC100281226, A0A1D6G109, A0A1D6GJN4, LOC103626116, A0A1D6GSK0, A0A1D6GYX6, Pco070188b, A0A1D6I083, A0A1D6I2K9, A0A1D6IBV2, A0A1D6IP16, A0A1D6J539, A0A1D6JAW1, A0A1D6JAW2, A0A1D6JR57, A0A1D6K825, A0A1D6KR51, A0A1D6KX85, A0A1D6M373, A0A1D6M542, A0A1D6MG70, LOC100217216, LOC100285301, A0A1D6NMY2, A0A1D6P2J6, A0A1D6P2Z3, A0A1D6Q5U5, A0A1D6Q5V8, A0A1D6QHM4, A0A1D6QUP7, A0A1X7YE55, B4F9V1_MAIZE, B4FKY9_MAIZE, B4FWV7_MAIZE, B6UB33_MAIZE, C0HIT9_MAIZE, C0P472_MAIZE, C0PJD4_MAIZE, Pco096967, C4JBV8_MAIZE, K7VBK8_MAIZE
Mixed, incl. KR domain, and Oxidoreductase activity, acting on single donors with incorporation of molecular oxygen, incorporation of one atom of oxygen (internal monooxygenases or internal mixed function oxidases): A0A1D6E5T5, LOC103646299, A0A1D6E8H0, A0A1D6E9J9, A0A1D6EFX5, A0A1D6EFX6, LOC100281226, A0A1D6G109, A0A1D6GJN4, LOC103626116, A0A1D6GSK0, A0A1D6GYX6, Pco070188b, A0A1D6I083, A0A1D6I2K9, A0A1D6IBV2, A0A1D6IP16, A0A1D6J539, A0A1D6JAW1, A0A1D6JAW2, A0A1D6JR57, A0A1D6K825, A0A1D6KR51, A0A1D6M373, A0A1D6M542, LOC100217216, LOC100285301, A0A1D6P2J6, A0A1D6P2Z3, A0A1D6Q5U5, A0A1D6Q5V8, A0A1D6QUP7, B4F9V1_MAIZE, B4FKY9_MAIZE, B4FWV7_MAIZE, C0HIT9_MAIZE, C0P472_MAIZE, C0PJD4_MAIZE, Pco096967, C4JBV8_MAIZE, K7VBK8_MAIZE
Mixed, incl. Oxidoreductase activity, acting on single donors with incorporation of molecular oxygen, incorporation of one atom of oxygen (internal monooxygenases or internal mixed function oxidases), and Uncharacterized membrane protein At3g27390-like: A0A1D6E5T5, LOC103646299, A0A1D6E8H0, A0A1D6E9J9, A0A1D6EFX5, A0A1D6EFX6, LOC100281226, A0A1D6G109, LOC103626116, A0A1D6GSK0, A0A1D6GYX6, A0A1D6I083, A0A1D6IBV2, A0A1D6IP16, A0A1D6JAW1, A0A1D6JR57, A0A1D6K825, A0A1D6KR51, A0A1D6M542, LOC100285301, A0A1D6Q5V8, B4F9V1_MAIZE, B4FWV7_MAIZE, C0P472_MAIZE, C0PJD4_MAIZE, C4JBV8_MAIZE
Mixed, incl. Oxidoreductase activity, acting on single donors with incorporation of molecular oxygen, incorporation of one atom of oxygen (internal monooxygenases or internal mixed function oxidases), and Ferredoxin [2Fe-2S], plant: LOC103646299, A0A1D6E8H0, A0A1D6E9J9, A0A1D6EFX5, A0A1D6EFX6, LOC100281226, A0A1D6G109, LOC103626116, A0A1D6GYX6, A0A1D6I083, A0A1D6IBV2, A0A1D6JAW1, A0A1D6JR57, A0A1D6K825, A0A1D6M542, LOC100285301, B4F9V1_MAIZE, B4FWV7_MAIZE, C0P472_MAIZE, C0PJD4_MAIZE, C4JBV8_MAIZE
